Pathway: Pentose phosphate pathway - Mycolicibacterium farcinogenes
KEGG pathway mfg00030
Organism: Mycolicibacterium farcinogenes (Prokaryotes > Bacteria > Actinomycetota > Mycolicibacterium)
Derived from the reference map by orthology, which does not show that the pathway is active here.
Class: Metabolism > Carbohydrate metabolism

The pentose phosphate pathway is a process of glucose turnover that produces NADPH as reducing equivalents and pentoses as essential parts of nucleotides. There are two different phases in the pathway. One is irreversible oxidative phase in which glucose-6P is converted to ribulose-5P by oxidative decarboxylation, and NADPH is generated. The other is reversible non-oxidative phase in which phosphorylated sugars are interconverted to generate xylulose-5P, ribulose-5P, and ribose-5P. Phosphoribosyl pyrophosphate (PRPP) formed from ribose-5P is an activated compound used in the biosynthesis of histidine and purine/pyrimidine nucleotides. This pathway map also shows the Entner-Doudoroff pathway where 6-P-gluconate is dehydrated and then cleaved into pyruvate and glyceraldehyde-3P.

## Pentose phosphate pathway (Pentose phosphate cycle) (module M00004, complete in this genome)
(1) beta-D-Glucose 6-phosphate => D-Glucono-1,5-lactone 6-phosphate. beta-D-Glucose 6-phosphate + NADP+ <=> D-Glucono-1,5-lactone 6-phosphate + NADPH + H+ (R02736, EC 1.1.1.363, 1.1.1.49). Catalysed by glucose-6-phosphate 1-dehydrogenase: zwf (K6L26_17935). Alternatively: beta-D-Glucose 6-phosphate + NAD+ <=> D-Glucono-1,5-lactone 6-phosphate + NADH + H+ (R10907, EC 1.1.1.363). Catalysed by glucose-6-phosphate 1-dehydrogenase: zwf.
(2) D-Glucono-1,5-lactone 6-phosphate => 6-Phospho-D-gluconate. D-Glucono-1,5-lactone 6-phosphate + H2O <=> 6-Phospho-D-gluconate (R02035, EC 3.1.1.31). Catalysed by 6-phosphogluconolactonase: pgl (K6L26_17945).
(3) 6-Phospho-D-gluconate => D-Ribulose 5-phosphate. 6-Phospho-D-gluconate + NADP+ <=> D-Ribulose 5-phosphate + CO2 + NADPH + H+ (R01528, EC 1.1.1.44). Catalysed by 6-phosphogluconate dehydrogenase: gnd (K6L26_01250), gndA (K6L26_15380). Alternatively: 6-Phospho-D-gluconate + NAD+ <=> D-Ribulose 5-phosphate + CO2 + NADH + H+ (R10221, EC 1.1.1.343). Catalysed by 6-phosphogluconate dehydrogenase: gnd, gndA.
(4) D-Ribulose 5-phosphate <=> D-Xylulose 5-phosphate (R01529, EC 5.1.3.1). Catalysed by ribulose-phosphate 3-epimerase: rpe (K6L26_18125).
(5) From the product of step 3: D-Ribulose 5-phosphate <=> D-Ribose 5-phosphate. D-Ribose 5-phosphate <=> D-Ribulose 5-phosphate (R01056, EC 5.3.1.6). Catalysed by ribose 5-phosphate isomerase B: K6L26_11925, K6L26_27870.
(6) D-Ribose 5-phosphate + D-Xylulose 5-phosphate <=> Sedoheptulose 7-phosphate + D-Glyceraldehyde 3-phosphate. Sedoheptulose 7-phosphate + D-Glyceraldehyde 3-phosphate <=> D-Ribose 5-phosphate + D-Xylulose 5-phosphate (R01641, EC 2.2.1.1). Catalysed by transketolase: K6L26_10750, K6L26_10755, tkt (K6L26_17925).
(7) Sedoheptulose 7-phosphate + D-Glyceraldehyde 3-phosphate <=> D-Erythrose 4-phosphate + D-Fructose 6-phosphate (R08575, EC 2.2.1.2). Catalysed by transaldolase: tal (K6L26_17930).
(8) D-Erythrose 4-phosphate + D-Xylulose 5-phosphate <=> D-Fructose 6-phosphate + D-Glyceraldehyde 3-phosphate. D-Fructose 6-phosphate + D-Glyceraldehyde 3-phosphate <=> D-Erythrose 4-phosphate + D-Xylulose 5-phosphate (R01067, EC 2.2.1.1). Catalysed by transketolase: K6L26_10750, K6L26_10755, tkt.
(9) D-Fructose 6-phosphate <=> alpha-D-Glucose 6-phosphate. alpha-D-Glucose 6-phosphate <=> D-Fructose 6-phosphate (R13199, EC 5.3.1.9). Catalysed by glucose-6-phosphate isomerase: pgi (K6L26_07575).
(10) alpha-D-Glucose 6-phosphate <=> beta-D-Glucose 6-phosphate (R02739, EC 5.3.1.9). Catalysed by glucose-6-phosphate isomerase: pgi.

## Formaldehyde assimilation, ribulose monophosphate pathway (module M00345, partly present)
(1) D-Ribulose 5-phosphate + Formaldehyde <=> D-arabino-Hex-3-ulose 6-phosphate. Reaction R05338. No gene is listed for this step.
(2) D-arabino-Hex-3-ulose 6-phosphate <=> D-Fructose 6-phosphate. Reaction R05339. No gene is listed for this step.
(3) D-Fructose 6-phosphate => D-Fructose 1,6-bisphosphate. ATP + D-Fructose 6-phosphate <=> ADP + D-Fructose 1,6-bisphosphate (R00756, EC 2.7.1.11). Catalysed by ATP-dependent phosphofructokinase / diphosphate-dependent phosphofructokinase: K6L26_20965.
(4) D-Fructose 1,6-bisphosphate <=> D-Glyceraldehyde 3-phosphate. D-Fructose 1,6-bisphosphate <=> Glycerone phosphate + D-Glyceraldehyde 3-phosphate (R01068, EC 4.1.2.13). Catalysed by fructose-bisphosphate aldolase, class I: K6L26_15875; fructose-bisphosphate aldolase, class II: fbaA (K6L26_28145).

## Further reactions
D-Ribose 5-phosphate <=> 5-Phospho-alpha-D-ribose 1-diphosphate. ATP + D-Ribose 5-phosphate <=> AMP + 5-Phospho-alpha-D-ribose 1-diphosphate (R01049, EC 2.7.6.1). Catalysed by ribose-phosphate pyrophosphokinase: K6L26_08185.
D-Xylulose 5-phosphate => D-Glyceraldehyde 3-phosphate. D-Xylulose 5-phosphate + Orthophosphate <=> Acetyl phosphate + D-Glyceraldehyde 3-phosphate + H2O (R01621, EC 4.1.2.9). Catalysed by xylulose-5-phosphate/fructose-6-phosphate phosphoketolase: K6L26_15495.
D-Fructose 6-phosphate <=> D-Fructose 1,6-bisphosphate. Diphosphate + D-Fructose 6-phosphate <=> Orthophosphate + D-Fructose 1,6-bisphosphate (R00764, EC 2.7.1.90). Catalysed by ATP-dependent phosphofructokinase / diphosphate-dependent phosphofructokinase: K6L26_20965.
D-Fructose 1,6-bisphosphate => D-Fructose 6-phosphate. D-Fructose 1,6-bisphosphate + H2O <=> D-Fructose 6-phosphate + Orthophosphate (R00762, EC 3.1.3.11). Catalysed by fructose-1,6-bisphosphatase II: glpX (K6L26_08985).
alpha-D-Glucose 6-phosphate <=> beta-D-Fructose 6-phosphate (R02740, EC 5.3.1.9). Catalysed by glucose-6-phosphate isomerase: pgi.
D-Gluconic acid => 6-Phospho-D-gluconate. ATP + D-Gluconic acid <=> ADP + 6-Phospho-D-gluconate (R01737, EC 2.7.1.12). Catalysed by gluconokinase: K6L26_17060.
D-Ribose <=> D-Ribose 5-phosphate. ATP + D-Ribose <=> ADP + D-Ribose 5-phosphate (R01051, EC 2.7.1.15). Catalysed by ribokinase: K6L26_12150.
2-Deoxy-D-ribose 5-phosphate <=> D-Glyceraldehyde 3-phosphate. 2-Deoxy-D-ribose 5-phosphate <=> D-Glyceraldehyde 3-phosphate + Acetaldehyde (R01066, EC 4.1.2.4). Catalysed by deoxyribose-phosphate aldolase: deoC (K6L26_18010), deoC (K6L26_26985).
Deoxyribose <=> 2-Deoxy-D-ribose 5-phosphate. 2-Deoxy-D-ribose 5-phosphate + ADP <=> Deoxyribose + ATP (R02750, EC 2.7.1.15). Catalysed by ribokinase: K6L26_12150.

## Modules complete in this genome
Pentose phosphate pathway (Pentose phosphate cycle) (M00004)
PRPP biosynthesis, ribose-5P => PRPP (M00005)
Pentose phosphate pathway, oxidative phase, glucose-6P => ribulose-5P (M00006)
Pentose phosphate pathway, non-oxidative phase, fructose-6P => ribose-5P (M00007)
